Organism: Flavobacterium araucananum. Proteins placed by automatic annotation (unreviewed entries).

Other members. Genes: B0A64_21875 (A0A227NP45)

Pathway: L-phenylalanine degradation (amino-acid degradation) in Flavobacterium araucananum.
